Glycerophospholipid metabolism in Bailinhaonella thermotolerans

Class: Membrane lipid metabolism. Proteins placed by automatic annotation (unreviewed entries).

Member: glycerol-3-phosphate dehydrogenase [NAD(P)(+)] (EC 1.1.1.94); glycerol-3-phosphate dehydrogenase (NAD(+)) (EC 1.1.1.8). Genes: gpsA (D5H75_27230, A0A3A4AA42)
  sn-glycerol 3-phosphate + NAD(+) = dihydroxyacetone phosphate + NADH + H(+) [RHEA:11092]
  sn-glycerol 3-phosphate + NADP(+) = dihydroxyacetone phosphate + NADPH + H(+) [RHEA:11096]
